Glycerol degradation via glycerol kinase pathway in Corythaixoides concolor

Class: Polyol metabolism. Proteins placed by automatic annotation (unreviewed entries).

Other members. Genes: Gk_0 (CORCON_R13694, A0A7L0EX23), Gk_1 (CORCON_R04266, A0A7L0FCY5)
